Organism: Rattus norvegicus (translated from human by orthology)
Evidence: text mining, prediction, high-throughput screens or automatic expansion of pathway diagrams; not curated as such by hand

Text-mined or predicted regulation:
- Transcription factors without a cited paper, each regulates transcription of [this gene product]: A6IHU9, Gata2 [PAZAR, DoRothEA confidence D]; Zfp263 [ENCODE-proximal, PAZAR, DoRothEA confidence D]

Target: Cdo1
Identifier: P21816
Protein name: Cysteine dioxygenase type 1